A KEGG organism pathway
Organism: Paraglaciecola mesophila (Prokaryotes > Bacteria > other Gammaproteobacteria > Paraglaciecola)
The steps and any description are KEGG's general ones. This genome's genes are matched to them by orthology.

Genes:
- FX988_00820: 30S ribosomal protein S1 [K02945]
- FX988_01453: 30S ribosomal protein S2 [K02967]
- FX988_02108: 30S ribosomal protein S3 [K02982]
- FX988_01715: 30S ribosomal protein S4 [K02986]
- FX988_01721: 30S ribosomal protein S5 [K02988]
- FX988_03166: 30S ribosomal protein S6 [K02990]
- FX988_01977: 30S ribosomal protein S7 [K02992]
- FX988_01724: 30S ribosomal protein S8 [K02994]
- FX988_03212: 30S ribosomal protein S9 [K02996]
- FX988_02115: 30S ribosomal protein S10 [K02946]
- FX988_01716: 30S ribosomal protein S11 [K02948]
- FX988_01978: 30S ribosomal protein S12 [K02950]
- FX988_01717: 30S ribosomal protein S13 [K02952]
- FX988_01725: 30S ribosomal protein S14 [K02954]
- FX988_00932: 30S ribosomal protein S15 [K02956]
- FX988_01054: 30S ribosomal protein S16 [K02959]
- FX988_02105: 30S ribosomal protein S17 [K02961]
- FX988_03167: 30S ribosomal protein S18 [K02963]
- FX988_02110: 30S ribosomal protein S19 [K02965]
- FX988_03728: 30S ribosomal protein S20 [K02968]
- FX988_01683: 30S ribosomal protein S21 [K02970]
- FX988_01983: 50S ribosomal protein L1 [K02863]
- FX988_02111: 50S ribosomal protein L2 [K02886]
- FX988_02114: 50S ribosomal protein L3 [K02906]
- FX988_02113: 50S ribosomal protein L4 [K02926]
- FX988_01726: 50S ribosomal protein L5 [K02931]
- FX988_01723: 50S ribosomal protein L6 [K02933]
- FX988_01981: 50S ribosomal protein L7/L12 [K02935]
- FX988_03168: 50S ribosomal protein L9 [K02939]
- FX988_01982: 50S ribosomal protein L10 [K02864]
- FX988_01984: 50S ribosomal protein L11 [K02867]
- FX988_03211: 50S ribosomal protein L13 [K02871]
- FX988_01728: 50S ribosomal protein L14 [K02874]
- FX988_01719: 50S ribosomal protein L15 [K02876]
- FX988_02107: 50S ribosomal protein L16 [K02878]
- FX988_01713: 50S ribosomal protein L17 [K02879]
- FX988_01722: 50S ribosomal protein L18 [K02881]
- FX988_01051: 50S ribosomal protein L19 [K02884]
- FX988_00852: 50S ribosomal protein L20 [K02887]
- FX988_03175: 50S ribosomal protein L21 [K02888]
- FX988_02109: 50S ribosomal protein L22 [K02890]
- FX988_02112: 50S ribosomal protein L23 [K02892]
- FX988_01727: 50S ribosomal protein L24 [K02895]
- FX988_00017: 50S ribosomal protein L25 [K02897]
- FX988_03176: 50S ribosomal protein L27 [K02899]
- FX988_02564: 50S ribosomal protein L28 [K02902]
- FX988_02106: 50S ribosomal protein L29 [K02904]
- FX988_01720: 50S ribosomal protein L30 [K02907]
- FX988_02859: 50S ribosomal protein L31 [K02909]
- FX988_00448: 50S ribosomal protein L32 [K02911]
- FX988_02563: 50S ribosomal protein L33 [K02913]
- FX988_02623: 50S ribosomal protein L34 [K02914]
- FX988_00853: 50S ribosomal protein L35 [K02916]
- FX988_01711: 16S ribosomal RNA [K01977]
- FX988_02196: 16S ribosomal RNA [K01977]
- FX988_02344: 16S ribosomal RNA [K01977]
- FX988_02589: 16S ribosomal RNA [K01977]
- FX988_01360: 16S ribosomal RNA [K01977]
- FX988_01357: 23S ribosomal RNA [K01980]
- FX988_02341: 23S ribosomal RNA [K01980]
- FX988_02193: 23S ribosomal RNA [K01980]
- FX988_01708: 23S ribosomal RNA [K01980]
- FX988_02586: 23S ribosomal RNA [K01980]
- FX988_01707: 5S ribosomal RNA [K01985]
- FX988_02192: 5S ribosomal RNA [K01985]
- FX988_02340: 5S ribosomal RNA [K01985]
- FX988_02585: 5S ribosomal RNA [K01985]
- FX988_01356: 5S ribosomal RNA [K01985]

The pathway described above: Ribosome - Paraglaciecola mesophila
KEGG pathway pmes03010
Class: Genetic Information Processing > Translation
